Biotin biosynthesis in Vreelandella glaciei

Class: Cofactor biosynthesis. Proteins placed by automatic annotation (unreviewed entries).

Sub-pathway: 7,8-diaminononanoate from 8-amino-7-oxononanoate (SAM route)
Step 1 of 1: adenosylmethionine--8-amino-7-oxononanoate transaminase (EC 2.6.1.62). Genes: bioA (HZS80_18460, A0A7Z0S0B8)
  (8S)-8-amino-7-oxononanoate + S-adenosyl-L-methionine = S-adenosyl-4-methylsulfanyl-2-oxobutanoate + (7R,8S)-7,8-diammoniononanoate [RHEA:16861]

Sub-pathway: biotin from 7,8-diaminononanoate
Step 1 of 2: dethiobiotin synthase (EC 6.3.3.3). Genes: bioD (HZS80_18455, A0A7Z0RZT2)
  (7R,8S)-7,8-diammoniononanoate + CO2 + ATP = (4R,5S)-dethiobiotin + ADP + phosphate + 3 H(+) [RHEA:15805]
Step 2 of 2: biotin synthase (EC 2.8.1.6). Genes: bioB (HZS80_18435, A0A7Z0LWD6)
  (4R,5S)-dethiobiotin + (sulfur carrier)-SH + 2 reduced [2Fe-2S]-[ferredoxin] + 2 S-adenosyl-L-methionine = (sulfur carrier)-H + biotin + 2 5'-deoxyadenosine + 2 L-methionine + 2 oxidized [2Fe-2S]-[ferredoxin] [RHEA:22060]

Not placed at a step:
Member: malonyl-[acyl-carrier protein] O-methyltransferase (EC 2.1.1.197). Genes: bioC (HZS80_18450, A0A7Z0RZS7)
  malonyl-[ACP] + S-adenosyl-L-methionine = malonyl-[ACP] methyl ester + S-adenosyl-L-homocysteine [RHEA:17105]
Member: 8-amino-7-oxononanoate synthase (EC 2.3.1.47). Genes: bioF (HZS80_18440, A0A7Z0RZT4)
  6-carboxyhexanoyl-[ACP] + L-alanine + H(+) = (8S)-8-amino-7-oxononanoate + holo-[ACP] + CO2 [RHEA:42288]
